Valine, leucine and isoleucine biosynthesis - Micrococcus luteus
KEGG pathway mlu00290
Organism: Micrococcus luteus (Prokaryotes > Bacteria > Actinomycetota > Micrococcus)
Projected from a reference pathway through KEGG orthologs, so not all of it need apply to this organism.
Class: Metabolism > Amino acid metabolism

Valine/isoleucine biosynthesis, pyruvate => valine / 2-oxobutanoate => isoleucine (module M00019, complete in this genome):
(1) Pyruvate => (S)-2-Acetolactate. (S)-2-Acetolactate + CO2 <=> 2 Pyruvate (R00226, EC 2.2.1.6). Catalysed by acetolactate synthase I/II/III large subunit: Mlut_04360, Mlut_08530, Mlut_21480; acetolactate synthase I/III small subunit: Mlut_08540.
(2) (S)-2-Acetolactate <=> 3-Hydroxy-3-methyl-2-oxobutanoic acid (R05071, EC 1.1.1.86). Catalysed by ketol-acid reductoisomerase: Mlut_08550.
(3) 3-Hydroxy-3-methyl-2-oxobutanoic acid <=> (R)-2,3-Dihydroxy-3-methylbutanoate. (R)-2,3-Dihydroxy-3-methylbutanoate + NADP+ <=> 3-Hydroxy-3-methyl-2-oxobutanoic acid + NADPH + H+ (R04440, EC 1.1.1.86). Catalysed by ketol-acid reductoisomerase: Mlut_08550.
Alternative to steps 2-3: (S)-2-Acetolactate => (R)-2,3-Dihydroxy-3-methylbutanoate. (R)-2,3-Dihydroxy-3-methylbutanoate + NADP+ <=> (S)-2-Acetolactate + NADPH + H+ (R04439, EC 1.1.1.86). Catalysed by ketol-acid reductoisomerase: Mlut_08550.
(4) (R)-2,3-Dihydroxy-3-methylbutanoate => 3-Methyl-2-oxobutanoic acid. (R)-2,3-Dihydroxy-3-methylbutanoate <=> 3-Methyl-2-oxobutanoic acid + H2O (R04441, EC 4.2.1.9). Catalysed by dihydroxy-acid dehydratase: Mlut_08500.
(5) 3-Methyl-2-oxobutanoic acid => L-Valine. L-Valine + 2-Oxoglutarate <=> 3-Methyl-2-oxobutanoic acid + L-Glutamate (R01214, EC 2.6.1.42). Catalysed by branched-chain amino acid aminotransferase: Mlut_08600.
(6) New starting compound: 2-Oxobutanoate => (S)-2-Aceto-2-hydroxybutanoate. Pyruvate + 2-Oxobutanoate <=> (S)-2-Aceto-2-hydroxybutanoate + CO2 (R08648, EC 2.2.1.6). Catalysed by acetolactate synthase I/II/III large subunit: Mlut_04360, Mlut_08530, Mlut_21480; acetolactate synthase I/III small subunit: Mlut_08540.
(7) (S)-2-Aceto-2-hydroxybutanoate <=> (R)-3-Hydroxy-3-methyl-2-oxopentanoate (R05069, EC 1.1.1.86). Catalysed by ketol-acid reductoisomerase: Mlut_08550.
(8) (R)-3-Hydroxy-3-methyl-2-oxopentanoate <=> (R)-2,3-Dihydroxy-3-methylpentanoate. (R)-2,3-Dihydroxy-3-methylpentanoate + NADP+ <=> (R)-3-Hydroxy-3-methyl-2-oxopentanoate + NADPH + H+ (R05068, EC 1.1.1.86). Catalysed by ketol-acid reductoisomerase: Mlut_08550.
(9) (R)-2,3-Dihydroxy-3-methylpentanoate => (S)-3-Methyl-2-oxopentanoic acid. (R)-2,3-Dihydroxy-3-methylpentanoate <=> (S)-3-Methyl-2-oxopentanoic acid + H2O (R05070, EC 4.2.1.9). Catalysed by dihydroxy-acid dehydratase: Mlut_08500.
(10) (S)-3-Methyl-2-oxopentanoic acid => L-Isoleucine. L-Isoleucine + 2-Oxoglutarate <=> (S)-3-Methyl-2-oxopentanoic acid + L-Glutamate (R02199, EC 2.6.1.42). Catalysed by branched-chain amino acid aminotransferase: Mlut_08600.

Leucine biosynthesis, 2-oxoisovalerate => 2-oxoisocaproate (module M00432, complete in this genome):
(1) 3-Methyl-2-oxobutanoic acid + Acetyl-CoA => alpha-Isopropylmalate. alpha-Isopropylmalate + CoA <=> Acetyl-CoA + 3-Methyl-2-oxobutanoic acid + H2O (R01213, EC 2.3.3.13). Catalysed by 2-isopropylmalate synthase: Mlut_12300.
(2) alpha-Isopropylmalate <=> (2R,3S)-3-Isopropylmalate. alpha-Isopropylmalate <=> 2-Isopropylmaleate + H2O (R03968, EC 4.2.1.33). Catalysed by 3-isopropylmalate/(R)-2-methylmalate dehydratase large subunit: Mlut_08740; 3-isopropylmalate/(R)-2-methylmalate dehydratase small subunit: Mlut_08750. Then: (2R,3S)-3-Isopropylmalate <=> 2-Isopropylmaleate + H2O (R04001, EC 4.2.1.33). Catalysed by 3-isopropylmalate/(R)-2-methylmalate dehydratase large subunit: Mlut_08740; 3-isopropylmalate/(R)-2-methylmalate dehydratase small subunit: Mlut_08750.
(3) (2R,3S)-3-Isopropylmalate => 4-Methyl-2-oxopentanoate. (2R,3S)-3-Isopropylmalate + NAD+ <=> (2S)-2-Isopropyl-3-oxosuccinate + NADH + H+ (R04426, EC 1.1.1.85). Catalysed by 3-isopropylmalate dehydrogenase: Mlut_08590. Then: 4-Methyl-2-oxopentanoate + CO2 <=> (2S)-2-Isopropyl-3-oxosuccinate (R01652). Non-enzymatic.

Isoleucine biosynthesis, pyruvate => 2-oxobutanoate (module M00535, partly present):
(1) Pyruvate => (R)-2-Methylmalate. Reaction R07399. No gene is listed for this step.
(2) (R)-2-Methylmalate => 2-Methylmaleate. (R)-2-Methylmalate <=> 2-Methylmaleate + H2O (R03896, EC 4.2.1.35). Catalysed by 3-isopropylmalate/(R)-2-methylmalate dehydratase large subunit: Mlut_08740; 3-isopropylmalate/(R)-2-methylmalate dehydratase small subunit: Mlut_08750.
(3) 2-Methylmaleate => D-erythro-3-Methylmalate. 2-Methylmaleate + H2O <=> D-erythro-3-Methylmalate (R03898, EC 4.2.1.35). Catalysed by 3-isopropylmalate/(R)-2-methylmalate dehydratase large subunit: Mlut_08740; 3-isopropylmalate/(R)-2-methylmalate dehydratase small subunit: Mlut_08750.
(4) D-erythro-3-Methylmalate => 2-Oxobutanoate. 2-Oxobutanoate + CO2 + NADH + H+ <=> D-erythro-3-Methylmalate + NAD+ (R00994, EC 1.1.1.85). Catalysed by 3-isopropylmalate dehydrogenase: Mlut_08590.

Further reactions:
L-Threonine => 2-Oxobutanoate. L-Threonine <=> 2-Oxobutanoate + Ammonia (R00996, EC 4.3.1.19). Catalysed by threonine dehydratase: Mlut_05060.
3-Methyl-2-oxobutanoic acid <=> L-Valine. L-Valine + Pyruvate <=> 3-Methyl-2-oxobutanoic acid + L-Alanine (R01215, EC 2.6.1.66). Catalysed by alanine-synthesizing transaminase: Mlut_16360.
L-Leucine <=> 4-Methyl-2-oxopentanoate. L-Leucine + 2-Oxoglutarate <=> 4-Methyl-2-oxopentanoate + L-Glutamate (R01090, EC 2.6.1.42). Catalysed by branched-chain amino acid aminotransferase: Mlut_08600.

Compounds on the reference map, across all species:
Pyruvate; Acetyl-CoA; 2-Oxobutanoate; L-Leucine; 3-Methyl-2-oxobutanoic acid; L-Valine; L-Threonine; 4-Methyl-2-oxopentanoate; L-Isoleucine; (S)-3-Methyl-2-oxopentanoic acid; 2-Methylmaleate; alpha-Isopropylmalate; (R)-2-Methylmalate; 2-Isopropylmaleate; 3-Hydroxy-3-methyl-2-oxobutanoic acid; (2S)-2-Isopropyl-3-oxosuccinate; (R)-2,3-Dihydroxy-3-methylbutanoate; (2R,3S)-3-Isopropylmalate; (S)-2-Aceto-2-hydroxybutanoate; (R)-2,3-Dihydroxy-3-methylpentanoate; (S)-2-Acetolactate; D-erythro-3-Methylmalate; (R)-3-Hydroxy-3-methyl-2-oxopentanoate

Modules complete in this genome:
Valine/isoleucine biosynthesis, pyruvate => valine / 2-oxobutanoate => isoleucine (M00019)
Isoleucine biosynthesis, threonine => 2-oxobutanoate => isoleucine (M00570)
Leucine biosynthesis, 2-oxoisovalerate => 2-oxoisocaproate (M00432)

Related pathways:
Glycine, serine and threonine metabolism; Valine, leucine and isoleucine degradation; Pyruvate metabolism
